A KEGG organism pathway
Organism: Rhododendron vialii (Eukaryotes > Plants > Eudicots > Heath family)
The steps and any description are KEGG's general ones. This genome's genes are matched to them by orthology.

## Reactions
2-Oxo-3-hydroxy-4-phosphobutanoate <=> O-Phospho-4-hydroxy-L-threonine. O-Phospho-4-hydroxy-L-threonine + 2-Oxoglutarate <=> 2-Oxo-3-hydroxy-4-phosphobutanoate + L-Glutamate (R05085, EC 2.6.1.52). Catalysed by phosphoserine aminotransferase: 131303658.
Pyridoxine phosphate => Pyridoxal phosphate. Pyridoxine phosphate + Oxygen <=> Hydrogen peroxide + Pyridoxal phosphate (R00278, EC 1.4.3.5). Catalysed by pyridoxamine 5'-phosphate oxidase: 131307224; pyridoxal 5'-phosphate synthase / NAD(P)H-hydrate epimerase: 131331403.
D-Ribose 5-phosphate + D-Glyceraldehyde 3-phosphate + L-Glutamine => Pyridoxal phosphate. D-Ribose 5-phosphate + D-Glyceraldehyde 3-phosphate + L-Glutamine <=> Pyridoxal phosphate + L-Glutamate + 3 H2O + Orthophosphate (R10089, EC 4.3.3.6). Catalysed by pyridoxal 5'-phosphate synthase pdxS subunit: 131298069, 131314309, 131333650; pyridoxal 5'-phosphate synthase pdxT subunit: 131314864.
O-Phospho-4-hydroxy-L-threonine => 4-Hydroxy-L-threonine. O-Phospho-4-hydroxy-L-threonine + H2O <=> 4-Hydroxy-L-threonine + Orthophosphate (R05086, EC 4.2.3.1). Catalysed by threonine synthase: 131325374, 131335779.
Pyridoxine <=> Pyridoxal. Pyridoxine + NADP+ <=> Pyridoxal + NADPH + H+ (R01708, EC 1.1.1.65). Catalysed by pyridoxine 4-dehydrogenase: 131300474.
Pyridoxal => Pyridoxal phosphate. ATP + Pyridoxal <=> ADP + Pyridoxal phosphate (R00174, EC 2.7.1.35). Catalysed by pyridoxine kinase: 131336446.
Pyridoxal phosphate => Pyridoxal. Pyridoxal phosphate + H2O <=> Pyridoxal + Orthophosphate (R00173, EC 3.1.3.74). Catalysed by pyridoxal phosphate phosphatase PHOSPHO2: 131309899, 131325784, 131325786, 131325790, 131325791, 131335957.
Pyridoxine <=> Pyridoxal. Pyridoxine + Oxygen <=> Pyridoxal + Hydrogen peroxide (R01711, EC 1.4.3.5). Catalysed by pyridoxamine 5'-phosphate oxidase: 131307224; pyridoxal 5'-phosphate synthase / NAD(P)H-hydrate epimerase: 131331403.
Pyridoxine => Pyridoxine phosphate. ATP + Pyridoxine <=> ADP + Pyridoxine phosphate (R01909, EC 2.7.1.35). Catalysed by pyridoxine kinase: 131336446.
Pyridoxine phosphate => Pyridoxine. Pyridoxine + Orthophosphate <=> Pyridoxine phosphate + H2O (R01911, EC 3.1.3.74). Catalysed by pyridoxal phosphate phosphatase PHOSPHO2: 131309899, 131325784, 131325786, 131325790, 131325791, 131335957.
Pyridoxamine phosphate => Pyridoxal phosphate. Pyridoxamine phosphate + H2O + Oxygen <=> Pyridoxal phosphate + Ammonia + Hydrogen peroxide (R00277, EC 1.4.3.5). Catalysed by pyridoxamine 5'-phosphate oxidase: 131307224; pyridoxal 5'-phosphate synthase / NAD(P)H-hydrate epimerase: 131331403.
Pyridoxamine <=> Pyridoxal. Pyridoxamine + H2O + Oxygen <=> Pyridoxal + Ammonia + Hydrogen peroxide (R01710, EC 1.4.3.5). Catalysed by pyridoxamine 5'-phosphate oxidase: 131307224; pyridoxal 5'-phosphate synthase / NAD(P)H-hydrate epimerase: 131331403.
Pyridoxamine => Pyridoxamine phosphate. ATP + Pyridoxamine <=> ADP + Pyridoxamine phosphate (R02493, EC 2.7.1.35). Catalysed by pyridoxine kinase: 131336446.
Pyridoxamine phosphate => Pyridoxamine. Pyridoxamine + Orthophosphate <=> Pyridoxamine phosphate + H2O (R02494, EC 3.1.3.74). Catalysed by pyridoxal phosphate phosphatase PHOSPHO2: 131309899, 131325784, 131325786, 131325790, 131325791, 131335957.

Name of this pathway: Vitamin B6 metabolism - Rhododendron vialii
KEGG pathway rvl00750
Class: Metabolism > Metabolism of cofactors and vitamins

## Modules complete in this genome
Pyridoxal phosphate biosynthesis, R5P + glyceraldehyde-3P + glutamine => pyridoxal-P (M00916)
